Organism: Bos taurus

Inferred computationally, by protein orthology, from the curated human pathway; names of forms and residue numbers follow that pathway's proteins.

Steps, following the curated links (steps without a link are placed after those that make their inputs):

Step 1: RXRA binds ligands
Inputs: RXRA natural ligands + PPARG ligands:PPARG:RXRA:Corepressors:adipogenesis genes:Nucleosomes
Outputs: PPARG ligands:PPARG:RXRA ligands:RXRA:Corepressors:adipogenesis genes:Nucleosomes
Compartment: nucleoplasm
Where:
  RXRA natural ligands = any of 9cRA, DHA, Phytanate
  9cRA = 9-cis-retinoic acid
  DHA = (4Z,7Z,10Z,13Z,16Z,19Z)-docosahexaenoate
  PPARG ligands:PPARG:RXRA:Corepressors:adipogenesis genes:Nucleosomes = any of Ligand-bound PPARG:RXRA:NCoR/SMRT:ACSL1 gene:nucleosomes, Ligand-bound p-Y78,Y102-PPARG2:RXRA:NCoR/SMRT:ACSS3 gene:nucleosomes, Ligand-bound PPARG:RXRA:NCoR/SMRT:ADIPOQ gene:nucleosomes, Ligand-bound PPARG:RXRA:NCoR/SMRT:AGPAT2 gene:nucleosomes, Ligand-bound PPARG:RXRA:NCoR/SMRT:ANGPTL4 gene:nucleosomes, Ligand-bound PPARG:RXRA:NCoR/SMRT:CD36 gene:nucleosomes, Ligand-bound PPARG:RXRA:NCoR/SMRT:CEBPA gene:nucleosomes, Ligand-bound PPARG:RXRA:NCoR/SMRT:CIDEC gene:nucleosomes, Ligand-bound PPARG:RXRA:NCoR/SMRT:DGAT2 gene:nucleosomes, Ligand-bound p-Y78,Y102-PPARG2:RXRA:NCoR/SMRT:ELOVL5 gene:nucleosomes, Ligand-bound PPARG:RXRA:NCoR/SMRT:FABP4 gene:nucleosomes, Ligand-bound p-Y78,Y102-PPARG2:RXRA:NCoR/SMRT:GPAM gene:nucleosomes, Ligand-bound PPARG:RXRA:NCoR/SMRT:LIPE gene:nucleosomes, Ligand-bound PPARG:RXRA:NCoR/SMRT:LPIN1 gene:nucleosomes, Ligand-bound PPARG:RXRA:NCoR/SMRT:LPL gene:nucleosomes, Ligand-bound PPARG:RXRA:NCoR/SMRT:MGLL gene:nucleosomes, Ligand-bound PPARG:RXRA:NCoR/SMRT:PDK4 gene:nucleosomes, Ligand-bound PPARG:RXRA:NCoR/SMRT:PEX11A gene:nucleosomes, Ligand-bound PPARG:RXRA:NCoR/SMRT:PLIN1 gene:nucleosomes, Ligand-bound PPARG:RXRA:NCoR/SMRT:PLIN2 gene:nucleosomes, Ligand-bound PPARG:RXRA:NCoR/SMRT:PLIN4 gene:nucleosomes, Ligand-bound PPARG:RXRA:NCoR/SMRT:PNPLA2 gene:nucleosomes, Ligand-bound PPARG:RXRA:NCoR/SMRT:PPARG gene:nucleosomes, Ligand-bound PPARG:RXRA:NCoR/SMRT:SCD gene:nucleosomes, Ligand-bound p-Y78,Y102-PPARG2:RXRA:NCoR/SMRT:SCD5 gene:nucleosomes, Ligand-bound p-Y78,Y102-PPARG2:RXRA:NCoR/SMRT:THRSP gene:nucleosomes
  Ligand-bound PPARG:RXRA:NCoR/SMRT:ACSL1 gene:nucleosomes = complex of ACSL1 gene:Nucleosome, PPARG:RXRA, NCoR/SMRT complex, PPARG natural ligands
  ACSL1 gene:Nucleosome = complex of Ghost homologue of ACSL1 gene, Nucleosome
  Nucleosome = complex of 2 H4_BOVIN (H4C3), 2 Histone H3, 2 Histone H2B, 2 Histone H2A
  Histone H3 = any of HIST3H3 (LOC107131750), HIST2H3A (LOC115945173), H3-3B (H3-3A)
  Histone H2B = any of A0A452DJK3, HIST3H2BB homologue H2BC26, H2B1_BOVIN, Homologues of HIST1H2BL, HIST1H2BN homologue H2AC12, HIST1H2BB, HIST1H2BH homologue F2Z4E8, HIST1H2BO homologue G3MXG1, HIST2H2BE homologue E1BHL3, A0A3Q1MEU7
  Homologues of HIST1H2BL = any of HIST1H2BL homologue E1B7N8, HIST1H2BL homologue E1B896, HIST1H2BL homologue E1B975, HIST1H2BL homologue E1BAA6, HIST1H2BL homologue E1BDE9, HIST1H2BL homologue E1BL10, HIST1H2BL homologue E1BL49, HIST1H2BL homologue E1BM22, HIST1H2BL homologue E1BPK0, HIST1H2BL homologue F1MJU1, HIST1H2BL homologue F1N6G1, HIST1H2BL homologue G3MWH4, HIST1H2BL homologue G3MXG7, HIST1H2BL homologue G3MXL0, HIST1H2BL homologue G3MXT2, HIST1H2BL homologue G3MYB1, HIST1H2BL homologue G3MZR4, HIST1H2BL homologue G3N011, HIST1H2BL homologue G3N080, HIST1H2BL homologue G3N0F3, HIST1H2BL homologue G3N0L9, HIST1H2BL homologue G3N1G0, HIST1H2BL homologue G3N1R5, HIST1H2BL homologue G3N3L9, HIST1H2BL homologue G5E6I9, HIST1H2BL homologue G5E6T5, H2B1_BOVIN, H2B
  Histone H2A = any of LOC528006, HIST1H2AB homologue F2Z4G5, HIST1H2AJ homologue H2AC12, A0A3Q1N7K2, H2AC6, HIST2H2AA3 homologue H2AC21, HIST2H2AC homologue F1MRN2, H2AFJ (H2AJ), H2AZ2
  PPARG:RXRA = any of PPARG1:RXRA Heterodimer, PPARG:RXRA Heterodimer, p-Y78,Y102-PPARG2:RXRA Heterodimer
  PPARG1:RXRA Heterodimer = complex of RXRA, PPARG(1-477)
  PPARG:RXRA Heterodimer = complex of RXRA, PPARG(1-505)
  p-Y78,Y102-PPARG2:RXRA Heterodimer = complex of RXRA, phospho-PPARG
  phospho-PPARG: with O4'-phospho-L-tyrosine at 78, O4'-phospho-L-tyrosine at 102
  NCoR/SMRT complex = any of NCOR1 complex, NCOR2 complex
  NCOR1 complex = complex of TBL1 tetramer, TBL1R tetramer, 2 HDAC3, 2 NCOR1:GPS2
  TBL1 tetramer, TBL1R tetramer = any of TBL1X tetramer, TBL1XR1 tetramer
  TBL1X tetramer = complex of 2 TBL1X dimer
  TBL1X dimer = complex of 2 TBL1X
  TBL1XR1 tetramer = complex of 2 TBL1XR1 dimer
  TBL1XR1 dimer = complex of 2 TBL1XR1 homologue F1MFJ6
  NCOR1:GPS2 = complex of GPS2, NCOR1
  NCOR2 complex = complex of 2 NCOR2:GPS2, TBL1 tetramer, TBL1R tetramer, 2 HDAC3
  NCOR2:GPS2 = complex of NCOR2, GPS2
  PPARG natural ligands = any of 15d-PGJ2, 13S-HODE, 9S-HODE
  15d-PGJ2 = 15-deoxy-Delta(12,14)-prostaglandin J2(1-)
  Ligand-bound p-Y78,Y102-PPARG2:RXRA:NCoR/SMRT:ACSS3 gene:nucleosomes = complex of PPARG natural ligands, NCoR/SMRT complex, p-Y78,Y102-PPARG2:RXRA:ACSS3 gene:nucleosomes
  p-Y78,Y102-PPARG2:RXRA:ACSS3 gene:nucleosomes = complex of p-Y78,Y102-PPARG2:RXRA Heterodimer, ACSS3 gene:nucleosome
  ACSS3 gene:nucleosome = complex of Nucleosome, Ghost homologue of ACSS3 gene
  Ligand-bound PPARG:RXRA:NCoR/SMRT:ADIPOQ gene:nucleosomes = complex of ADIPOQ gene:Nucleosome, PPARG:RXRA, NCoR/SMRT complex, PPARG natural ligands
  ADIPOQ gene:Nucleosome = complex of Ghost homologue of ADIPOQ gene, Nucleosome
  Ligand-bound PPARG:RXRA:NCoR/SMRT:AGPAT2 gene:nucleosomes = complex of AGPAT2 gene:nucleosome, PPARG:RXRA, NCoR/SMRT complex, PPARG natural ligands
  AGPAT2 gene:nucleosome = complex of Ghost homologue of AGPAT2 gene, Nucleosome
  Ligand-bound PPARG:RXRA:NCoR/SMRT:ANGPTL4 gene:nucleosomes = complex of PPARG:RXRA, NCoR/SMRT complex, PPARG natural ligands, ANGPTL4 gene:Nucleosome
  ANGPTL4 gene:Nucleosome = complex of Ghost homologue of ANGPTL4 gene, Nucleosome
  Ligand-bound PPARG:RXRA:NCoR/SMRT:CD36 gene:nucleosomes = complex of PPARG:RXRA, NCoR/SMRT complex, PPARG natural ligands, CD36 gene:Nucleosomes
  CD36 gene:Nucleosomes = complex of Ghost homologue of CD36 gene, Nucleosome
  Ligand-bound PPARG:RXRA:NCoR/SMRT:CEBPA gene:nucleosomes = complex of CEBPA gene:Nucleosome, PPARG:RXRA, NCoR/SMRT complex, PPARG natural ligands
  CEBPA gene:Nucleosome = complex of Nucleosome, Ghost homologue of CEBPA gene
  Ligand-bound PPARG:RXRA:NCoR/SMRT:CIDEC gene:nucleosomes = complex of CIDEC gene:nucleosome, PPARG:RXRA, NCoR/SMRT complex, PPARG natural ligands
  CIDEC gene:nucleosome = complex of Nucleosome, Ghost homologue of CIDEC gene
  Ligand-bound PPARG:RXRA:NCoR/SMRT:DGAT2 gene:nucleosomes = complex of PPARG:RXRA, NCoR/SMRT complex, PPARG natural ligands, DGAT2 gene:Nucleosome
  DGAT2 gene:Nucleosome = complex of Ghost homologue of DGAT2 gene, Nucleosome
  Ligand-bound p-Y78,Y102-PPARG2:RXRA:NCoR/SMRT:ELOVL5 gene:nucleosomes = complex of p-Y78,Y102-PPARG2:RXRA:ELOVL5 gene:nucleosomes, PPARG natural ligands, NCoR/SMRT complex
  p-Y78,Y102-PPARG2:RXRA:ELOVL5 gene:nucleosomes = complex of p-Y78,Y102-PPARG2:RXRA Heterodimer, ELOVL5 gene:nucleosome
  ELOVL5 gene:nucleosome = complex of Ghost homologue of ELOVL5 gene, Nucleosome
  Ligand-bound PPARG:RXRA:NCoR/SMRT:FABP4 gene:nucleosomes = complex of PPARG:RXRA, NCoR/SMRT complex, PPARG natural ligands, FABP4 gene:Nucleosomes
  FABP4 gene:Nucleosomes = complex of Ghost homologue of FABP4 gene, Nucleosome
  Ligand-bound p-Y78,Y102-PPARG2:RXRA:NCoR/SMRT:GPAM gene:nucleosomes = complex of p-Y78,Y102-PPARG2:RXRA:GPAM gene:nucleosomes, PPARG natural ligands, NCoR/SMRT complex
  p-Y78,Y102-PPARG2:RXRA:GPAM gene:nucleosomes = complex of p-Y78,Y102-PPARG2:RXRA Heterodimer, GPAM gene:nucleosome
  GPAM gene:nucleosome = complex of Ghost homologue of GPAM gene, Nucleosome
  Ligand-bound PPARG:RXRA:NCoR/SMRT:LIPE gene:nucleosomes = complex of PPARG:RXRA, NCoR/SMRT complex, PPARG natural ligands, LIPE gene:Nucleosome
  LIPE gene:Nucleosome = complex of Ghost homologue of LIPE gene, Nucleosome
  Ligand-bound PPARG:RXRA:NCoR/SMRT:LPIN1 gene:nucleosomes = complex of PPARG:RXRA, NCoR/SMRT complex, PPARG natural ligands, LPIN1 gene:Nucleosome
  LPIN1 gene:Nucleosome = complex of Ghost homologue of LPIN1 gene, Nucleosome
  Ligand-bound PPARG:RXRA:NCoR/SMRT:LPL gene:nucleosomes = complex of LPL gene:Nucleosome, PPARG:RXRA, NCoR/SMRT complex, PPARG natural ligands
  LPL gene:Nucleosome = complex of Ghost homologue of LPL gene, Nucleosome
  Ligand-bound PPARG:RXRA:NCoR/SMRT:MGLL gene:nucleosomes = complex of PPARG:RXRA, NCoR/SMRT complex, PPARG natural ligands, MGLL gene:Nucleosome
  MGLL gene:Nucleosome = complex of Ghost homologue of MGLL gene, Nucleosome
  Ligand-bound PPARG:RXRA:NCoR/SMRT:PDK4 gene:nucleosomes = complex of PPARG:RXRA, NCoR/SMRT complex, PPARG natural ligands, PDK4 gene:Nucleosome
  PDK4 gene:Nucleosome = complex of Ghost homologue of PDK4 gene, Nucleosome
  Ligand-bound PPARG:RXRA:NCoR/SMRT:PEX11A gene:nucleosomes = complex of PEX11A gene:Nucleosome, PPARG:RXRA, NCoR/SMRT complex, PPARG natural ligands
  PEX11A gene:Nucleosome = complex of Ghost homologue of PEX11A gene, Nucleosome
  Ligand-bound PPARG:RXRA:NCoR/SMRT:PLIN1 gene:nucleosomes = complex of PLIN1 gene:Nucleosome, PPARG:RXRA, NCoR/SMRT complex, PPARG natural ligands
  PLIN1 gene:Nucleosome = complex of Ghost homologue of PLIN1 gene, Nucleosome
  Ligand-bound PPARG:RXRA:NCoR/SMRT:PLIN2 gene:nucleosomes = complex of PPARG:RXRA, PLIN2 gene:nucleosome, NCoR/SMRT complex, PPARG natural ligands
  PLIN2 gene:nucleosome = complex of Ghost homologue of PLIN2 gene, Nucleosome
  Ligand-bound PPARG:RXRA:NCoR/SMRT:PLIN4 gene:nucleosomes = complex of PPARG:RXRA, PLIN4 gene:Nucleosome, NCoR/SMRT complex, PPARG natural ligands
  PLIN4 gene:Nucleosome = complex of Ghost homologue of PLIN4 gene, Nucleosome
  Ligand-bound PPARG:RXRA:NCoR/SMRT:PNPLA2 gene:nucleosomes = complex of PPARG:RXRA, PNPLA2 gene:Nucleosome, NCoR/SMRT complex, PPARG natural ligands
  PNPLA2 gene:Nucleosome = complex of Ghost homologue of PNPLA2 gene, Nucleosome
  Ligand-bound PPARG:RXRA:NCoR/SMRT:PPARG gene:nucleosomes = complex of PPARG:RXRA, PPARG gene:Nucleosomes, NCoR/SMRT complex, PPARG natural ligands
  PPARG gene:Nucleosomes = complex of Nucleosome, Ghost homologue of PPARG gene
  Ligand-bound PPARG:RXRA:NCoR/SMRT:SCD gene:nucleosomes = complex of SCD gene:Nucleosome, PPARG:RXRA, NCoR/SMRT complex, PPARG natural ligands
  SCD gene:Nucleosome = complex of Ghost homologue of SCD gene, Nucleosome
  Ligand-bound p-Y78,Y102-PPARG2:RXRA:NCoR/SMRT:SCD5 gene:nucleosomes = complex of PPARG natural ligands, NCoR/SMRT complex, p-Y78,Y102-PPARG2:RXRA:SCD5 gene:nucleosomes
  p-Y78,Y102-PPARG2:RXRA:SCD5 gene:nucleosomes = complex of p-Y78,Y102-PPARG2:RXRA Heterodimer, SCD5 gene:nucleosome
  SCD5 gene:nucleosome = complex of Ghost homologue of SCD5 gene, Nucleosome
  Ligand-bound p-Y78,Y102-PPARG2:RXRA:NCoR/SMRT:THRSP gene:nucleosomes = complex of p-Y78,Y102-PPARG2:RXRA:THRSP gene:nucleosomes, PPARG natural ligands, NCoR/SMRT complex
  p-Y78,Y102-PPARG2:RXRA:THRSP gene:nucleosomes = complex of THRSP gene:nucleosome, p-Y78,Y102-PPARG2:RXRA Heterodimer
  THRSP gene:nucleosome = complex of Ghost homologue of THRSP gene, Nucleosome
  PPARG ligands:PPARG:RXRA ligands:RXRA:Corepressors:adipogenesis genes:Nucleosomes = any of Ligand-bound PPARG:Ligand-bound RXRA:NCoR/SMRT:ACSL1 gene:nucleosomes, Ligand-bound p-Y78,Y102-PPARG2:Ligand-bound RXRA:NCoR/SMRT:ACSS3 gene:nucleosomes, Ligand-bound PPARG:Ligand-bound RXRA:NCoR/SMRT:ADIPOQ gene:nucleosomes, Ligand-bound PPARG:Ligand-bound RXRA:NCoR/SMRT:AGPAT2 gene:nucleosomes, Ligand-bound PPARG:Ligand-bound RXRA:NCoR/SMRT:ANGPTL4 gene:nucleosomes, Ligand-bound PPARG:Ligand-bound RXRA:NCoR/SMRT:CD36 gene:nucleosomes, Ligand-bound PPARG:Ligand-bound RXRA:NCoR/SMRT:CEBPA gene:nucleosomes, Ligand-bound PPARG:Ligand-bound RXRA:NCoR/SMRT:CIDEC gene:nucleosomes, Ligand-bound PPARG:Ligand-bound RXRA:NCoR/SMRT:DGAT2 gene:nucleosomes, Ligand-bound p-Y78,Y102-PPARG2:Ligand-bound RXRA:NCoR/SMRT:ELOVL5 gene:nucleosomes, Ligand-bound PPARG:Ligand-bound RXRA:NCoR/SMRT:FABP4 gene:nucleosomes, Ligand-bound p-Y78,Y102-PPARG2:Ligand-bound RXRA:NCoR/SMRT:GPAM gene:nucleosomes, Ligand-bound PPARG:Ligand-bound RXRA:NCoR/SMRT:LIPE gene:nucleosomes, Ligand-bound PPARG:Ligand-bound RXRA:NCoR/SMRT:LPIN1 gene:nucleosomes, Ligand-bound PPARG:Ligand-bound RXRA:NCoR/SMRT:LPL gene:nucleosomes, Ligand-bound PPARG:Ligand-bound RXRA:NCoR/SMRT:MGLL gene:nucleosomes, Ligand-bound PPARG:Ligand-bound RXRA:NCoR/SMRT:PDK4 gene:nucleosomes, Ligand-bound PPARG:Ligand-bound RXRA:NCoR/SMRT:PEX11A gene:nucleosomes, Ligand-bound PPARG:Ligand-bound RXRA:NCoR/SMRT:PLIN1 gene:nucleosomes, Ligand-bound PPARG:Ligand-bound RXRA:NCoR/SMRT:PLIN2 gene:nucleosomes, Ligand-bound PPARG:Ligand-bound RXRA:NCoR/SMRT:PLIN4 gene:nucleosomes, Ligand-bound PPARG:Ligand-bound RXRA:NCoR/SMRT:PNPLA2 gene:nucleosomes, Ligand-bound PPARG:Ligand-bound RXRA:NCoR/SMRT:PPARG gene:nucleosomes, Ligand-bound PPARG:Ligand-bound RXRA:NCoR/SMRT:SCD gene:nucleosomes, Ligand-bound p-Y78,Y102-PPARG2:Ligand-bound RXRA:NCoR/SMRT:SCD5 gene:nucleosomes, Ligand-bound p-Y78,Y102-PPARG2:Ligand-bound RXRA:NCoR/SMRT:THRSP gene:nucleosomes
  Ligand-bound PPARG:Ligand-bound RXRA:NCoR/SMRT:ACSL1 gene:nucleosomes = complex of RXRA natural ligands, ACSL1 gene:Nucleosome, PPARG:RXRA, NCoR/SMRT complex, PPARG natural ligands
  Ligand-bound p-Y78,Y102-PPARG2:Ligand-bound RXRA:NCoR/SMRT:ACSS3 gene:nucleosomes = complex of RXRA natural ligands, PPARG natural ligands, NCoR/SMRT complex, p-Y78,Y102-PPARG2:RXRA:ACSS3 gene:nucleosomes
  Ligand-bound PPARG:Ligand-bound RXRA:NCoR/SMRT:ADIPOQ gene:nucleosomes = complex of ADIPOQ gene:Nucleosome, RXRA natural ligands, PPARG:RXRA, NCoR/SMRT complex, PPARG natural ligands
  Ligand-bound PPARG:Ligand-bound RXRA:NCoR/SMRT:AGPAT2 gene:nucleosomes = complex of AGPAT2 gene:nucleosome, RXRA natural ligands, PPARG:RXRA, NCoR/SMRT complex, PPARG natural ligands
  Ligand-bound PPARG:Ligand-bound RXRA:NCoR/SMRT:ANGPTL4 gene:nucleosomes = complex of RXRA natural ligands, PPARG:RXRA, NCoR/SMRT complex, PPARG natural ligands, ANGPTL4 gene:Nucleosome
  Ligand-bound PPARG:Ligand-bound RXRA:NCoR/SMRT:CD36 gene:nucleosomes = complex of RXRA natural ligands, PPARG:RXRA, NCoR/SMRT complex, PPARG natural ligands, CD36 gene:Nucleosomes
  Ligand-bound PPARG:Ligand-bound RXRA:NCoR/SMRT:CEBPA gene:nucleosomes = complex of CEBPA gene:Nucleosome, RXRA natural ligands, PPARG:RXRA, NCoR/SMRT complex, PPARG natural ligands
  Ligand-bound PPARG:Ligand-bound RXRA:NCoR/SMRT:CIDEC gene:nucleosomes = complex of RXRA natural ligands, CIDEC gene:nucleosome, PPARG:RXRA, NCoR/SMRT complex, PPARG natural ligands
  Ligand-bound PPARG:Ligand-bound RXRA:NCoR/SMRT:DGAT2 gene:nucleosomes = complex of RXRA natural ligands, PPARG:RXRA, NCoR/SMRT complex, PPARG natural ligands, DGAT2 gene:Nucleosome
  Ligand-bound p-Y78,Y102-PPARG2:Ligand-bound RXRA:NCoR/SMRT:ELOVL5 gene:nucleosomes = complex of p-Y78,Y102-PPARG2:RXRA:ELOVL5 gene:nucleosomes, RXRA natural ligands, PPARG natural ligands, NCoR/SMRT complex
  Ligand-bound PPARG:Ligand-bound RXRA:NCoR/SMRT:FABP4 gene:nucleosomes = complex of RXRA natural ligands, PPARG:RXRA, NCoR/SMRT complex, PPARG natural ligands, FABP4 gene:Nucleosomes
  Ligand-bound p-Y78,Y102-PPARG2:Ligand-bound RXRA:NCoR/SMRT:GPAM gene:nucleosomes = complex of p-Y78,Y102-PPARG2:RXRA:GPAM gene:nucleosomes, RXRA natural ligands, PPARG natural ligands, NCoR/SMRT complex
  Ligand-bound PPARG:Ligand-bound RXRA:NCoR/SMRT:LIPE gene:nucleosomes = complex of RXRA natural ligands, PPARG:RXRA, NCoR/SMRT complex, PPARG natural ligands, LIPE gene:Nucleosome
  Ligand-bound PPARG:Ligand-bound RXRA:NCoR/SMRT:LPIN1 gene:nucleosomes = complex of RXRA natural ligands, PPARG:RXRA, NCoR/SMRT complex, PPARG natural ligands, LPIN1 gene:Nucleosome
  Ligand-bound PPARG:Ligand-bound RXRA:NCoR/SMRT:LPL gene:nucleosomes = complex of LPL gene:Nucleosome, RXRA natural ligands, PPARG:RXRA, NCoR/SMRT complex, PPARG natural ligands
  Ligand-bound PPARG:Ligand-bound RXRA:NCoR/SMRT:MGLL gene:nucleosomes = complex of RXRA natural ligands, PPARG:RXRA, NCoR/SMRT complex, PPARG natural ligands, MGLL gene:Nucleosome
  Ligand-bound PPARG:Ligand-bound RXRA:NCoR/SMRT:PDK4 gene:nucleosomes = complex of RXRA natural ligands, PPARG:RXRA, NCoR/SMRT complex, PPARG natural ligands, PDK4 gene:Nucleosome
  Ligand-bound PPARG:Ligand-bound RXRA:NCoR/SMRT:PEX11A gene:nucleosomes = complex of PEX11A gene:Nucleosome, RXRA natural ligands, PPARG:RXRA, NCoR/SMRT complex, PPARG natural ligands
  Ligand-bound PPARG:Ligand-bound RXRA:NCoR/SMRT:PLIN1 gene:nucleosomes = complex of PLIN1 gene:Nucleosome, RXRA natural ligands, PPARG:RXRA, NCoR/SMRT complex, PPARG natural ligands
  Ligand-bound PPARG:Ligand-bound RXRA:NCoR/SMRT:PLIN2 gene:nucleosomes = complex of RXRA natural ligands, PPARG:RXRA, PLIN2 gene:nucleosome, NCoR/SMRT complex, PPARG natural ligands
  Ligand-bound PPARG:Ligand-bound RXRA:NCoR/SMRT:PLIN4 gene:nucleosomes = complex of RXRA natural ligands, PPARG:RXRA, PLIN4 gene:Nucleosome, NCoR/SMRT complex, PPARG natural ligands
  Ligand-bound PPARG:Ligand-bound RXRA:NCoR/SMRT:PNPLA2 gene:nucleosomes = complex of RXRA natural ligands, PPARG:RXRA, PNPLA2 gene:Nucleosome, NCoR/SMRT complex, PPARG natural ligands
  Ligand-bound PPARG:Ligand-bound RXRA:NCoR/SMRT:PPARG gene:nucleosomes = complex of RXRA natural ligands, PPARG:RXRA, PPARG gene:Nucleosomes, NCoR/SMRT complex, PPARG natural ligands
  Ligand-bound PPARG:Ligand-bound RXRA:NCoR/SMRT:SCD gene:nucleosomes = complex of SCD gene:Nucleosome, RXRA natural ligands, PPARG:RXRA, NCoR/SMRT complex, PPARG natural ligands
  Ligand-bound p-Y78,Y102-PPARG2:Ligand-bound RXRA:NCoR/SMRT:SCD5 gene:nucleosomes = complex of RXRA natural ligands, PPARG natural ligands, NCoR/SMRT complex, p-Y78,Y102-PPARG2:RXRA:SCD5 gene:nucleosomes
  Ligand-bound p-Y78,Y102-PPARG2:Ligand-bound RXRA:NCoR/SMRT:THRSP gene:nucleosomes = complex of p-Y78,Y102-PPARG2:RXRA:THRSP gene:nucleosomes, RXRA natural ligands, PPARG natural ligands, NCoR/SMRT complex
PMID: 10882139, 10835357, 1310260, 15073272, 11981034, 8617282, 1309942, 12187408, 31026478, 8856661, 9065481, 23300941, 11118147
Next: step 2

Step 2: Corepressors are released from liganded PPARG:RXRA heterodimer
Inputs: PPARG ligands:PPARG:RXRA ligands:RXRA:Corepressors:adipogenesis genes:Nucleosomes
Outputs: 26 NCoR/SMRT complex + PPARG ligands:PPARG:RXRA ligands:RXRA:adipogenesis genes:Nucleosomes
Compartment: nucleoplasm
Where:
  PPARG ligands:PPARG:RXRA ligands:RXRA:adipogenesis genes:Nucleosomes = any of Ligand-bound PPARG:Ligand-bound RXRA:ACSL1 gene:nucleosomes, Ligand-bound p-Y78,Y102-PPARG2:Ligand-bound RXRA:ACSS3 gene:nucleosomes, Ligand-bound PPARG:Ligand-bound RXRA:ADIPOQ gene:nucleosomes, Ligand-bound PPARG:Ligand-bound RXRA:AGPAT2 gene:nucleosomes, Ligand-bound PPARG:Ligand-bound RXRA:ANGPTL4 gene:nucleosomes, Ligand-bound PPARG:Ligand-bound RXRA:CD36 gene:nucleosomes, Ligand-bound PPARG:Ligand-bound RXRA:CEBPA gene:nucleosomes, Ligand-bound PPARG:Ligand-bound RXRA:CIDEC gene:nucleosomes, Ligand-bound PPARG:Ligand-bound RXRA:DGAT2 gene:nucleosomes, Ligand-bound p-Y78,Y102-PPARG2:Ligand-bound RXRA:ELOVL5 gene:nucleosomes, Ligand-bound PPARG:Ligand-bound RXRA:FABP4 gene:nucleosomes, Ligand-bound p-Y78,Y102-PPARG2:Ligand-bound RXRA:GPAM gene:nucleosomes, Ligand-bound PPARG:Ligand-bound RXRA:LIPE gene:nucleosomes, Ligand-bound PPARG:Ligand-bound RXRA:LPIN1 gene:nucleosomes, Ligand-bound PPARG:Ligand-bound RXRA:LPL gene:nucleosomes, Ligand-bound PPARG:Ligand-bound RXRA:MGLL gene:nucleosomes, Ligand-bound PPARG:Ligand-bound RXRA:PDK4 gene:nucleosomes, Ligand-bound PPARG:Ligand-bound RXRA:PEX11A gene:nucleosomes, Ligand-bound PPARG:Ligand-bound RXRA:PLIN1 gene:nucleosomes, Ligand-bound PPARG:Ligand-bound RXRA:PLIN2 gene:nucleosomes, Ligand-bound PPARG:Ligand-bound RXRA:PLIN4 gene:nucleosomes, Ligand-bound PPARG:Ligand-bound RXRA:PNPLA2 gene:nucleosomes, Ligand-bound PPARG:Ligand-bound RXRA:PPARG gene:nucleosomes, Ligand-bound PPARG:Ligand-bound RXRA:SCD gene:nucleosomes, Ligand-bound p-Y78,Y102-PPARG2:Ligand-bound RXRA:SCD5 gene:nucleosomes, Ligand-bound p-Y78,Y102-PPARG2:Ligand-bound RXRA:THRSP gene:nucleosomes
  Ligand-bound PPARG:Ligand-bound RXRA:ACSL1 gene:nucleosomes = complex of RXRA natural ligands, ACSL1 gene:Nucleosome, PPARG:RXRA, PPARG natural ligands
  Ligand-bound p-Y78,Y102-PPARG2:Ligand-bound RXRA:ACSS3 gene:nucleosomes = complex of RXRA natural ligands, PPARG natural ligands, p-Y78,Y102-PPARG2:RXRA:ACSS3 gene:nucleosomes
  Ligand-bound PPARG:Ligand-bound RXRA:ADIPOQ gene:nucleosomes = complex of ADIPOQ gene:Nucleosome, RXRA natural ligands, PPARG:RXRA, PPARG natural ligands
  Ligand-bound PPARG:Ligand-bound RXRA:AGPAT2 gene:nucleosomes = complex of AGPAT2 gene:nucleosome, RXRA natural ligands, PPARG:RXRA, PPARG natural ligands
  Ligand-bound PPARG:Ligand-bound RXRA:ANGPTL4 gene:nucleosomes = complex of RXRA natural ligands, PPARG:RXRA, PPARG natural ligands, ANGPTL4 gene:Nucleosome
  Ligand-bound PPARG:Ligand-bound RXRA:CD36 gene:nucleosomes = complex of RXRA natural ligands, PPARG:RXRA, PPARG natural ligands, CD36 gene:Nucleosomes
  Ligand-bound PPARG:Ligand-bound RXRA:CEBPA gene:nucleosomes = complex of CEBPA gene:Nucleosome, RXRA natural ligands, PPARG:RXRA, PPARG natural ligands
  Ligand-bound PPARG:Ligand-bound RXRA:CIDEC gene:nucleosomes = complex of RXRA natural ligands, CIDEC gene:nucleosome, PPARG:RXRA, PPARG natural ligands
  Ligand-bound PPARG:Ligand-bound RXRA:DGAT2 gene:nucleosomes = complex of RXRA natural ligands, PPARG:RXRA, PPARG natural ligands, DGAT2 gene:Nucleosome
  Ligand-bound p-Y78,Y102-PPARG2:Ligand-bound RXRA:ELOVL5 gene:nucleosomes = complex of p-Y78,Y102-PPARG2:RXRA:ELOVL5 gene:nucleosomes, RXRA natural ligands, PPARG natural ligands
  Ligand-bound PPARG:Ligand-bound RXRA:FABP4 gene:nucleosomes = complex of RXRA natural ligands, PPARG:RXRA, PPARG natural ligands, FABP4 gene:Nucleosomes
  Ligand-bound p-Y78,Y102-PPARG2:Ligand-bound RXRA:GPAM gene:nucleosomes = complex of p-Y78,Y102-PPARG2:RXRA:GPAM gene:nucleosomes, RXRA natural ligands, PPARG natural ligands
  Ligand-bound PPARG:Ligand-bound RXRA:LIPE gene:nucleosomes = complex of RXRA natural ligands, PPARG:RXRA, PPARG natural ligands, LIPE gene:Nucleosome
  Ligand-bound PPARG:Ligand-bound RXRA:LPIN1 gene:nucleosomes = complex of RXRA natural ligands, PPARG:RXRA, PPARG natural ligands, LPIN1 gene:Nucleosome
  Ligand-bound PPARG:Ligand-bound RXRA:LPL gene:nucleosomes = complex of LPL gene:Nucleosome, RXRA natural ligands, PPARG:RXRA, PPARG natural ligands
  Ligand-bound PPARG:Ligand-bound RXRA:MGLL gene:nucleosomes = complex of RXRA natural ligands, PPARG:RXRA, PPARG natural ligands, MGLL gene:Nucleosome
  Ligand-bound PPARG:Ligand-bound RXRA:PDK4 gene:nucleosomes = complex of RXRA natural ligands, PPARG:RXRA, PPARG natural ligands, PDK4 gene:Nucleosome
  Ligand-bound PPARG:Ligand-bound RXRA:PEX11A gene:nucleosomes = complex of PEX11A gene:Nucleosome, RXRA natural ligands, PPARG:RXRA, PPARG natural ligands
  Ligand-bound PPARG:Ligand-bound RXRA:PLIN1 gene:nucleosomes = complex of PLIN1 gene:Nucleosome, RXRA natural ligands, PPARG:RXRA, PPARG natural ligands
  Ligand-bound PPARG:Ligand-bound RXRA:PLIN2 gene:nucleosomes = complex of RXRA natural ligands, PPARG:RXRA, PLIN2 gene:nucleosome, PPARG natural ligands
  Ligand-bound PPARG:Ligand-bound RXRA:PLIN4 gene:nucleosomes = complex of RXRA natural ligands, PPARG:RXRA, PLIN4 gene:Nucleosome, PPARG natural ligands
  Ligand-bound PPARG:Ligand-bound RXRA:PNPLA2 gene:nucleosomes = complex of RXRA natural ligands, PPARG:RXRA, PNPLA2 gene:Nucleosome, PPARG natural ligands
  Ligand-bound PPARG:Ligand-bound RXRA:PPARG gene:nucleosomes = complex of RXRA natural ligands, PPARG:RXRA, PPARG gene:Nucleosomes, PPARG natural ligands
  Ligand-bound PPARG:Ligand-bound RXRA:SCD gene:nucleosomes = complex of SCD gene:Nucleosome, RXRA natural ligands, PPARG:RXRA, PPARG natural ligands
  Ligand-bound p-Y78,Y102-PPARG2:Ligand-bound RXRA:SCD5 gene:nucleosomes = complex of RXRA natural ligands, PPARG natural ligands, p-Y78,Y102-PPARG2:RXRA:SCD5 gene:nucleosomes
  Ligand-bound p-Y78,Y102-PPARG2:Ligand-bound RXRA:THRSP gene:nucleosomes = complex of p-Y78,Y102-PPARG2:RXRA:THRSP gene:nucleosomes, RXRA natural ligands, PPARG natural ligands
PMID: 17011499, 10339548, 16604166, 16314690, 14657011, 19748282, 10681562, 14980219, 25305559, 15681609, 16936200
Next: step 4

Step 3: Unliganded PPARG:RXRA heterodimer recruits corepressors to target gene loci
Inputs: 26 NCoR/SMRT complex + PPARG:RXRA:Adipogenesis genes:Nucleosomes
Outputs: PPARG:RXRA:NCoR/SMRT:adipogenesis genes:Nucleosomes (repressive chromatin state)
Compartment: nucleoplasm
Activators (+): RB1 | SIRT1 | CDK5
Where:
  PPARG:RXRA:Adipogenesis genes:Nucleosomes = any of PPARG:RXRA:ACSL1 gene:nucleosomes, p-Y78,Y102-PPARG2:RXRA:ACSS3 gene:nucleosomes, PPARG:RXRA:ADIPOQ gene:nucleosomes, PPARG:RXRA:AGPAT2 gene:nucleosomes, PPARG:RXRA:ANGPTL4 gene:nucleosomes, PPARG:RXRA:CD36 gene:nucleosomes, PPARG:RXRA:CEBPA gene:nucleosomes, PPARG:RXRA:CIDEC gene:nucleosomes, PPARG:RXRA:DGAT2 gene:nucleosomes, p-Y78,Y102-PPARG2:RXRA:ELOVL5 gene:nucleosomes, PPARG:RXRA:FABP4 gene:nucleosomes, p-Y78,Y102-PPARG2:RXRA:GPAM gene:nucleosomes, PPARG:RXRA:LIPE gene:nucleosomes, PPARG:RXRA:LPIN1 gene:nucleosomes, PPARG:RXRA:LPL gene:nucleosomes, PPARG:RXRA:MGLL gene:nucleosomes, PPARG:RXRA:PDK4 gene:nucleosomes, PPARG:RXRA:PEX11A gene:nucleosomes, PPARG:RXRA:PLIN1 gene:nucleosomes, PPARG:RXRA:PLIN2 gene:nucleosomes, PPARG:RXRA:PLIN4 gene:nucleosomes, PPARG:RXRA:PNPLA2 gene:nucleosomes, PPARG:RXRA:PPARG gene:nucleosomes, PPARG:RXRA:SCD gene:nucleosomes, p-Y78,Y102-PPARG2:RXRA:SCD5 gene:nucleosomes, p-Y78,Y102-PPARG2:RXRA:THRSP gene:nucleosomes
  PPARG:RXRA:ACSL1 gene:nucleosomes = complex of ACSL1 gene:Nucleosome, PPARG:RXRA
  PPARG:RXRA:ADIPOQ gene:nucleosomes = complex of ADIPOQ gene:Nucleosome, PPARG:RXRA
  PPARG:RXRA:AGPAT2 gene:nucleosomes = complex of AGPAT2 gene:nucleosome, PPARG:RXRA
  PPARG:RXRA:ANGPTL4 gene:nucleosomes = complex of PPARG:RXRA, ANGPTL4 gene:Nucleosome
  PPARG:RXRA:CD36 gene:nucleosomes = complex of PPARG:RXRA, CD36 gene:Nucleosomes
  PPARG:RXRA:CEBPA gene:nucleosomes = complex of CEBPA gene:Nucleosome, PPARG:RXRA
  PPARG:RXRA:CIDEC gene:nucleosomes = complex of CIDEC gene:nucleosome, PPARG:RXRA
  PPARG:RXRA:DGAT2 gene:nucleosomes = complex of PPARG:RXRA, DGAT2 gene:Nucleosome
  PPARG:RXRA:FABP4 gene:nucleosomes = complex of PPARG:RXRA, FABP4 gene:Nucleosomes
  PPARG:RXRA:LIPE gene:nucleosomes = complex of PPARG:RXRA, LIPE gene:Nucleosome
  PPARG:RXRA:LPIN1 gene:nucleosomes = complex of PPARG:RXRA, LPIN1 gene:Nucleosome
  PPARG:RXRA:LPL gene:nucleosomes = complex of LPL gene:Nucleosome, PPARG:RXRA
  PPARG:RXRA:MGLL gene:nucleosomes = complex of PPARG:RXRA, MGLL gene:Nucleosome
  PPARG:RXRA:PDK4 gene:nucleosomes = complex of PPARG:RXRA, PDK4 gene:Nucleosome
  PPARG:RXRA:PEX11A gene:nucleosomes = complex of PEX11A gene:Nucleosome, PPARG:RXRA
  PPARG:RXRA:PLIN1 gene:nucleosomes = complex of PLIN1 gene:Nucleosome, PPARG:RXRA
  PPARG:RXRA:PLIN2 gene:nucleosomes = complex of PPARG:RXRA, PLIN2 gene:nucleosome
  PPARG:RXRA:PLIN4 gene:nucleosomes = complex of PPARG:RXRA, PLIN4 gene:Nucleosome
  PPARG:RXRA:PNPLA2 gene:nucleosomes = complex of PPARG:RXRA, PNPLA2 gene:Nucleosome
  PPARG:RXRA:PPARG gene:nucleosomes = complex of PPARG:RXRA, PPARG gene:Nucleosomes
  PPARG:RXRA:SCD gene:nucleosomes = complex of SCD gene:Nucleosome, PPARG:RXRA
  PPARG:RXRA:NCoR/SMRT:adipogenesis genes:Nucleosomes (repressive chromatin state) = any of PPARG:RXRA:NCoR/SMRT:ACSL1 gene:nucleosomes, p-Y78,Y102-PPARG2:RXRA:NCoR/SMRT:ACSS3 gene:nucleosomes, PPARG:RXRA:NCoR/SMRT:ADIPOQ gene:nucleosomes, PPARG:RXRA:NCoR/SMRT:AGPAT2 gene:nucleosomes, PPARG:RXRA:NCoR/SMRT:ANGPTL4 gene:nucleosomes, PPARG:RXRA:NCoR/SMRT:CD36 gene:nucleosomes, PPARG:RXRA:NCoR/SMRT:CEBPA gene:nucleosomes, PPARG:RXRA:NCoR/SMRT:CIDEC gene:nucleosomes, PPARG:RXRA:NCoR/SMRT:DGAT2 gene:nucleosomes, p-Y78,Y102-PPARG2:RXRA:NCoR/SMRT:ELOVL5 gene:nucleosomes, PPARG:RXRA:NCoR/SMRT:FABP4 gene:nucleosomes, p-Y78,Y102-PPARG2:RXRA:NCoR/SMRT:GPAM gene:nucleosomes, PPARG:RXRA:NCoR/SMRT:LIPE gene:nucleosomes, PPARG:RXRA:NCoR/SMRT:LPIN1 gene:nucleosomes, PPARG:RXRA:NCoR/SMRT:LPL gene:nucleosomes, PPARG:RXRA:NCoR/SMRT:MGLL gene:nucleosomes, PPARG:RXRA:NCoR/SMRT:PDK4 gene:nucleosomes, PPARG:RXRA:NCoR/SMRT:PEX11A gene:nucleosomes, PPARG:RXRA:NCoR/SMRT:PLIN1 gene:nucleosomes, PPARG:RXRA:NCoR/SMRT:PLIN2 gene:nucleosomes, PPARG:RXRA:NCoR/SMRT:PLIN4 gene:nucleosomes, PPARG:RXRA:NCoR/SMRT:PNPLA2 gene:nucleosomes, PPARG:RXRA:NCoR/SMRT:PPARG gene:nucleosomes, PPARG:RXRA:NCoR/SMRT:SCD gene:nucleosomes, p-Y78,Y102-PPARG2:RXRA:NCoR/SMRT:SCD5 gene:nucleosomes, p-Y78,Y102-PPARG2:RXRA:NCoR/SMRT:THRSP gene:nucleosomes
  PPARG:RXRA:NCoR/SMRT:ACSL1 gene:nucleosomes = complex of ACSL1 gene:Nucleosome, PPARG:RXRA, NCoR/SMRT complex
  p-Y78,Y102-PPARG2:RXRA:NCoR/SMRT:ACSS3 gene:nucleosomes = complex of NCoR/SMRT complex, p-Y78,Y102-PPARG2:RXRA:ACSS3 gene:nucleosomes
  PPARG:RXRA:NCoR/SMRT:ADIPOQ gene:nucleosomes = complex of ADIPOQ gene:Nucleosome, PPARG:RXRA, NCoR/SMRT complex
  PPARG:RXRA:NCoR/SMRT:AGPAT2 gene:nucleosomes = complex of AGPAT2 gene:nucleosome, PPARG:RXRA, NCoR/SMRT complex
  PPARG:RXRA:NCoR/SMRT:ANGPTL4 gene:nucleosomes = complex of PPARG:RXRA, NCoR/SMRT complex, ANGPTL4 gene:Nucleosome
  PPARG:RXRA:NCoR/SMRT:CD36 gene:nucleosomes = complex of PPARG:RXRA, NCoR/SMRT complex, CD36 gene:Nucleosomes
  PPARG:RXRA:NCoR/SMRT:CEBPA gene:nucleosomes = complex of CEBPA gene:Nucleosome, PPARG:RXRA, NCoR/SMRT complex
  PPARG:RXRA:NCoR/SMRT:CIDEC gene:nucleosomes = complex of CIDEC gene:nucleosome, PPARG:RXRA, NCoR/SMRT complex
  PPARG:RXRA:NCoR/SMRT:DGAT2 gene:nucleosomes = complex of PPARG:RXRA, NCoR/SMRT complex, DGAT2 gene:Nucleosome
  p-Y78,Y102-PPARG2:RXRA:NCoR/SMRT:ELOVL5 gene:nucleosomes = complex of p-Y78,Y102-PPARG2:RXRA:ELOVL5 gene:nucleosomes, NCoR/SMRT complex
  PPARG:RXRA:NCoR/SMRT:FABP4 gene:nucleosomes = complex of PPARG:RXRA, NCoR/SMRT complex, FABP4 gene:Nucleosomes
  p-Y78,Y102-PPARG2:RXRA:NCoR/SMRT:GPAM gene:nucleosomes = complex of p-Y78,Y102-PPARG2:RXRA:GPAM gene:nucleosomes, NCoR/SMRT complex
  PPARG:RXRA:NCoR/SMRT:LIPE gene:nucleosomes = complex of PPARG:RXRA, NCoR/SMRT complex, LIPE gene:Nucleosome
  PPARG:RXRA:NCoR/SMRT:LPIN1 gene:nucleosomes = complex of PPARG:RXRA, NCoR/SMRT complex, LPIN1 gene:Nucleosome
  PPARG:RXRA:NCoR/SMRT:LPL gene:nucleosomes = complex of LPL gene:Nucleosome, PPARG:RXRA, NCoR/SMRT complex
  PPARG:RXRA:NCoR/SMRT:MGLL gene:nucleosomes = complex of PPARG:RXRA, NCoR/SMRT complex, MGLL gene:Nucleosome
  PPARG:RXRA:NCoR/SMRT:PDK4 gene:nucleosomes = complex of PPARG:RXRA, NCoR/SMRT complex, PDK4 gene:Nucleosome
  PPARG:RXRA:NCoR/SMRT:PEX11A gene:nucleosomes = complex of PEX11A gene:Nucleosome, PPARG:RXRA, NCoR/SMRT complex
  PPARG:RXRA:NCoR/SMRT:PLIN1 gene:nucleosomes = complex of PLIN1 gene:Nucleosome, PPARG:RXRA, NCoR/SMRT complex
  PPARG:RXRA:NCoR/SMRT:PLIN2 gene:nucleosomes = complex of PPARG:RXRA, PLIN2 gene:nucleosome, NCoR/SMRT complex
  PPARG:RXRA:NCoR/SMRT:PLIN4 gene:nucleosomes = complex of PPARG:RXRA, PLIN4 gene:Nucleosome, NCoR/SMRT complex
  PPARG:RXRA:NCoR/SMRT:PNPLA2 gene:nucleosomes = complex of PPARG:RXRA, PNPLA2 gene:Nucleosome, NCoR/SMRT complex
  PPARG:RXRA:NCoR/SMRT:PPARG gene:nucleosomes = complex of PPARG:RXRA, PPARG gene:Nucleosomes, NCoR/SMRT complex
  PPARG:RXRA:NCoR/SMRT:SCD gene:nucleosomes = complex of SCD gene:Nucleosome, PPARG:RXRA, NCoR/SMRT complex
  p-Y78,Y102-PPARG2:RXRA:NCoR/SMRT:SCD5 gene:nucleosomes = complex of NCoR/SMRT complex, p-Y78,Y102-PPARG2:RXRA:SCD5 gene:nucleosomes
  p-Y78,Y102-PPARG2:RXRA:NCoR/SMRT:THRSP gene:nucleosomes = complex of p-Y78,Y102-PPARG2:RXRA:THRSP gene:nucleosomes, NCoR/SMRT complex
PMID: 17011499, 16314690, 33329381, 9501191, 19748282, 16407282, 20660480, 34017061, 15681609, 10339548, 15175761, 16604166, 11903058, 9106656, 12479814, 10681562, 15691842, 16936200

Step 4: Coactivators are recruited to liganded PPARG:RXRA heterodimer
Inputs: TRAP coactivator complex + CBP/p300 + (NCOA1, NCOA2, NCOA3) + PPARGC1A, PPARGC1B + PPARG ligands:PPARG:RXRA ligands:RXRA:adipogenesis genes:Nucleosomes
Outputs: Activated PPARG:RXRA:adipogenesis genes:Nucleosomes
Compartment: nucleoplasm
Activators (+): AJUBA
Inhibited by: CDK5
Where:
  TRAP coactivator complex = complex of MED6, CDK8, MED23, MED14, MED30, MED4, MED12, MED31, MED20, MED24, MED1, MED10, CCNC, MED27, MED13, MED16, MED17, MED7
  CBP/p300 = any of CREBBP, EP300
  (NCOA1, NCOA2, NCOA3) = any of NCOA1, NCOA2, NCOA3
  PPARGC1A, PPARGC1B = any of PPARGC1A, PPARGC1B
  Activated PPARG:RXRA:adipogenesis genes:Nucleosomes = any of Activated PPARG:RXRA:ACSL1 gene:nucleosomes, Activated p-Y78,Y102-PPARG2:RXRA:ACSS3 gene:nucleosomes, Activated PPARG:RXRA:ADIPOQ gene:nucleosomes, Activated PPARG:RXRA:AGPAT2 gene:nucleosomes, Activated PPARG:RXRA:ANGPTL4 gene:nucleosomes, Activated PPARG:RXRA:CD36 gene:nucleosomes, Activated PPARG:RXRA:CEBPA gene:nucleosomes, Activated PPARG:RXRA:CIDEC gene:nucleosomes, Activated PPARG:RXRA:DGAT2 gene:nucleosomes, Activated p-Y78,Y102-PPARG2:RXRA:ELOVL5 gene:nucleosomes, Activated PPARG:RXRA:FABP4 gene:nucleosomes, Activated p-Y78,Y102-PPARG2:RXRA:GPAM gene:nucleosomes, Activated PPARG:RXRA:LIPE gene:nucleosomes, Activated PPARG:RXRA:LPIN1 gene:nucleosomes, Activated PPARG:RXRA:LPL gene:nucleosomes, Activated PPARG:RXRA:MGLL gene:nucleosomes, Activated PPARG:RXRA:PDK4 gene:nucleosomes, Activated PPARG:RXRA:PEX11A gene:nucleosomes, Activated PPARG:RXRA:PLIN1 gene:nucleosomes, Activated PPARG:RXRA:PLIN2 gene:nucleosomes, Activated PPARG:RXRA:PLIN4 gene:nucleosomes, Activated PPARG:RXRA:PNPLA2 gene:nucleosomes, Activated PPARG:RXRA:PPARG gene:nucleosomes, Activated PPARG:RXRA:SCD gene:nucleosomes, Activated p-Y78,Y102-PPARG2:RXRA:SCD5 gene:nucleosomes, Activated p-Y78,Y102-PPARG2:RXRA:THRSP gene:nucleosomes
  Activated PPARG:RXRA:ACSL1 gene:nucleosomes = complex of TRAP coactivator complex, RXRA natural ligands, ACSL1 gene:Nucleosome, CBP/p300, PPARG:RXRA, (NCOA1, NCOA2, NCOA3), PPARG natural ligands, PPARGC1A, PPARGC1B
  Activated p-Y78,Y102-PPARG2:RXRA:ACSS3 gene:nucleosomes = complex of TRAP coactivator complex, RXRA natural ligands, CBP/p300, p-Y78,Y102-PPARG2:RXRA Heterodimer, (NCOA1, NCOA2, NCOA3), PPARG natural ligands, PPARGC1A, PPARGC1B, ACSS3 gene:nucleosome
  Activated PPARG:RXRA:ADIPOQ gene:nucleosomes = complex of ADIPOQ gene:Nucleosome, TRAP coactivator complex, RXRA natural ligands, CBP/p300, PPARG:RXRA, (NCOA1, NCOA2, NCOA3), PPARG natural ligands, PPARGC1A, PPARGC1B
  Activated PPARG:RXRA:AGPAT2 gene:nucleosomes = complex of TRAP coactivator complex, AGPAT2 gene:nucleosome, RXRA natural ligands, CBP/p300, PPARG:RXRA, (NCOA1, NCOA2, NCOA3), PPARG natural ligands, PPARGC1A, PPARGC1B
  Activated PPARG:RXRA:ANGPTL4 gene:nucleosomes = complex of TRAP coactivator complex, RXRA natural ligands, CBP/p300, PPARG:RXRA, (NCOA1, NCOA2, NCOA3), PPARG natural ligands, ANGPTL4 gene:Nucleosome, PPARGC1A, PPARGC1B
  Activated PPARG:RXRA:CD36 gene:nucleosomes = complex of TRAP coactivator complex, RXRA natural ligands, CBP/p300, PPARG:RXRA, (NCOA1, NCOA2, NCOA3), PPARG natural ligands, PPARGC1A, PPARGC1B, CD36 gene:Nucleosomes
  Activated PPARG:RXRA:CEBPA gene:nucleosomes = complex of TRAP coactivator complex, CEBPA gene:Nucleosome, RXRA natural ligands, CBP/p300, PPARG:RXRA, (NCOA1, NCOA2, NCOA3), PPARG natural ligands, PPARGC1A, PPARGC1B
  Activated PPARG:RXRA:CIDEC gene:nucleosomes = complex of TRAP coactivator complex, RXRA natural ligands, CIDEC gene:nucleosome, CBP/p300, PPARG:RXRA, (NCOA1, NCOA2, NCOA3), PPARG natural ligands, PPARGC1A, PPARGC1B
  Activated PPARG:RXRA:DGAT2 gene:nucleosomes = complex of TRAP coactivator complex, RXRA natural ligands, CBP/p300, PPARG:RXRA, (NCOA1, NCOA2, NCOA3), PPARG natural ligands, PPARGC1A, PPARGC1B, DGAT2 gene:Nucleosome
  Activated p-Y78,Y102-PPARG2:RXRA:ELOVL5 gene:nucleosomes = complex of p-Y78,Y102-PPARG2:RXRA:ELOVL5 gene:nucleosomes, TRAP coactivator complex, RXRA natural ligands, CBP/p300, (NCOA1, NCOA2, NCOA3), PPARG natural ligands, PPARGC1A, PPARGC1B
  Activated PPARG:RXRA:FABP4 gene:nucleosomes = complex of TRAP coactivator complex, RXRA natural ligands, CBP/p300, PPARG:RXRA, (NCOA1, NCOA2, NCOA3), PPARG natural ligands, PPARGC1A, PPARGC1B, FABP4 gene:Nucleosomes
  Activated p-Y78,Y102-PPARG2:RXRA:GPAM gene:nucleosomes = complex of p-Y78,Y102-PPARG2:RXRA:GPAM gene:nucleosomes, TRAP coactivator complex, RXRA natural ligands, CBP/p300, (NCOA1, NCOA2, NCOA3), PPARG natural ligands, PPARGC1A, PPARGC1B
  Activated PPARG:RXRA:LIPE gene:nucleosomes = complex of TRAP coactivator complex, RXRA natural ligands, CBP/p300, PPARG:RXRA, (NCOA1, NCOA2, NCOA3), PPARG natural ligands, PPARGC1A, PPARGC1B, LIPE gene:Nucleosome
  Activated PPARG:RXRA:LPIN1 gene:nucleosomes = complex of TRAP coactivator complex, RXRA natural ligands, CBP/p300, PPARG:RXRA, (NCOA1, NCOA2, NCOA3), PPARG natural ligands, PPARGC1A, PPARGC1B, LPIN1 gene:Nucleosome
  Activated PPARG:RXRA:LPL gene:nucleosomes = complex of LPL gene:Nucleosome, TRAP coactivator complex, RXRA natural ligands, CBP/p300, PPARG:RXRA, (NCOA1, NCOA2, NCOA3), PPARG natural ligands, PPARGC1A, PPARGC1B
  Activated PPARG:RXRA:MGLL gene:nucleosomes = complex of TRAP coactivator complex, RXRA natural ligands, CBP/p300, PPARG:RXRA, (NCOA1, NCOA2, NCOA3), PPARG natural ligands, PPARGC1A, PPARGC1B, MGLL gene:Nucleosome
  Activated PPARG:RXRA:PDK4 gene:nucleosomes = complex of TRAP coactivator complex, RXRA natural ligands, CBP/p300, PPARG:RXRA, (NCOA1, NCOA2, NCOA3), PPARG natural ligands, PPARGC1A, PPARGC1B, PDK4 gene:Nucleosome
  Activated PPARG:RXRA:PEX11A gene:nucleosomes = complex of TRAP coactivator complex, PEX11A gene:Nucleosome, RXRA natural ligands, CBP/p300, PPARG:RXRA, (NCOA1, NCOA2, NCOA3), PPARG natural ligands, PPARGC1A, PPARGC1B
  Activated PPARG:RXRA:PLIN1 gene:nucleosomes = complex of TRAP coactivator complex, PLIN1 gene:Nucleosome, RXRA natural ligands, CBP/p300, PPARG:RXRA, (NCOA1, NCOA2, NCOA3), PPARG natural ligands, PPARGC1A, PPARGC1B
  Activated PPARG:RXRA:PLIN2 gene:nucleosomes = complex of TRAP coactivator complex, RXRA natural ligands, CBP/p300, PPARG:RXRA, PLIN2 gene:nucleosome, (NCOA1, NCOA2, NCOA3), PPARG natural ligands, PPARGC1A, PPARGC1B
  Activated PPARG:RXRA:PLIN4 gene:nucleosomes = complex of TRAP coactivator complex, RXRA natural ligands, CBP/p300, PPARG:RXRA, PLIN4 gene:Nucleosome, (NCOA1, NCOA2, NCOA3), PPARG natural ligands, PPARGC1A, PPARGC1B
  Activated PPARG:RXRA:PNPLA2 gene:nucleosomes = complex of TRAP coactivator complex, RXRA natural ligands, CBP/p300, PPARG:RXRA, (NCOA1, NCOA2, NCOA3), PNPLA2 gene:Nucleosome, PPARG natural ligands, PPARGC1A, PPARGC1B
  Activated PPARG:RXRA:PPARG gene:nucleosomes = complex of TRAP coactivator complex, RXRA natural ligands, CBP/p300, PPARG:RXRA, (NCOA1, NCOA2, NCOA3), PPARG gene:Nucleosomes, PPARG natural ligands, PPARGC1A, PPARGC1B
  Activated PPARG:RXRA:SCD gene:nucleosomes = complex of TRAP coactivator complex, SCD gene:Nucleosome, RXRA natural ligands, CBP/p300, PPARG:RXRA, (NCOA1, NCOA2, NCOA3), PPARG natural ligands, PPARGC1A, PPARGC1B
  Activated p-Y78,Y102-PPARG2:RXRA:SCD5 gene:nucleosomes = complex of TRAP coactivator complex, RXRA natural ligands, CBP/p300, (NCOA1, NCOA2, NCOA3), PPARG natural ligands, PPARGC1A, PPARGC1B, p-Y78,Y102-PPARG2:RXRA:SCD5 gene:nucleosomes
  Activated p-Y78,Y102-PPARG2:RXRA:THRSP gene:nucleosomes = complex of p-Y78,Y102-PPARG2:RXRA:THRSP gene:nucleosomes, TRAP coactivator complex, RXRA natural ligands, CBP/p300, (NCOA1, NCOA2, NCOA3), PPARG natural ligands, PPARGC1A, PPARGC1B
PMID: 10075656, 10882139, 18039840, 21220509, 9121466, 20660480, 10558993, 34619292, 32990725, 26113042, 14636573, 21719705, 11714715, 11027271, 9041124, 16936200, 12200443, 9744270, 16314690, 12037571, 33329381, 18469005, 25985799, 20194623, 31422874, 25305559, 16679291, 23319938, 10339548, 28890360, 10347167, 9367882, 19282365, 35679710, 10788465, 29263365, 17761950, 12507421, 25446101

Step 5: ABL1 binds PPARG2
Inputs: PPARG(1-505) + p-Y226,Y393-ABL1
Outputs: p-Y226,Y393-ABL1:PPARG2
Compartment: nucleoplasm
Where:
  p-Y226,Y393-ABL1: with O4'-phospho-L-tyrosine at 226, O4'-phospho-L-tyrosine at 393
  p-Y226,Y393-ABL1:PPARG2 = complex of PPARG(1-505), p-Y226,Y393-ABL1
PMID: 25368164
Next: step 6

Step 6: ABL1 phosphorylates PPARG2
Inputs: 2 ATP + p-Y226,Y393-ABL1:PPARG2
Outputs: p-Y226,Y393-ABL1 + 2 ADP + phospho-PPARG
Compartment: nucleoplasm
Enzyme or catalyst: p-Y226,Y393-ABL1:PPARG2, protein tyrosine kinase activity (active unit: p-Y226,Y393-ABL1) (EC 2.7.10.2)
PMID: 25368164, 27806304

Participating genes (86): A0A3Q1MEU7, A0A3Q1N7K2, A0A452DJK3, ABL1, AJUBA, CCNC, CDK5, CDK8, CREBBP, E1B7N8, E1B896, E1B975, E1BAA6, E1BDE9, E1BHL3, E1BL10, E1BL49, E1BM22, E1BPK0, EP300, F1MFJ6, F1MJU1, F1MRN2, F1N6G1, F2Z4E8, F2Z4G5, G3MWH4, G3MXG1, G3MXG7, G3MXL0, G3MXT2, G3MYB1, G3MZR4, G3N011, G3N080, G3N0F3, G3N0L9, G3N1G0, G3N1R5, G3N3L9, G5E6I9, G5E6T5, GPS2, H2AC12, H2AC20, H2AC21, H2AC6, H2AJ, H2AZ2, H2B, H2BC13, H2BC26, H3-3A, H4C3, HDAC3, LOC107131750, LOC115945173, LOC528006, MED1, MED10, MED12, MED13, MED14, MED16, MED17, MED20, MED23, MED24, MED27, MED30, MED31, MED4, MED6, MED7, NCOA1, NCOA2, NCOA3, NCOR1, NCOR2, PPARG, PPARGC1A, PPARGC1B, RB1, RXRA, SIRT1, TBL1X

Pathway: MLL4 and MLL3 complexes regulate expression of PPARG target genes in adipogenesis and hepatic steatosis
Reactome R-BTA-9841922

Parent pathway: Epigenetic regulation of adipogenesis genes by MLL3 and MLL4 complexes

PMID: 36093518, 27806304, 19047629, 18372346, 26980160, 30335158, 27171244, 18981474, 19583951